Organism: Rivularia PCC 7116, genome GCF_000316665.1 (Cyanobacteriota); 4 of 4 orthologous groups of one pathway present.

- SerA, Phosphoglycerate dehydrogenase (COG0111; EC 1.1.1.95): RIV7116_RS16785 (WP_015119492.1, 526 aa)
- SerC, Phosphoserine aminotransferase (COG1932; EC 2.6.1.52): RIV7116_RS18130 (WP_015119757.1, 392 aa)
- SerB, Phosphoserine phosphatase (COG0560; EC 3.1.3.3): RIV7116_RS21530 (WP_044292153.1, 218 aa)
- GlyA, Glycine/serine hydroxymethyltransferase (COG0112; EC 2.1.2.1): RIV7116_RS20310 (WP_015120188.1, 427 aa)

Pathway or system: Serine biosynthesis.
